Gemmobacter-aquarius (paromita98/RECONSTRUCTION-OF-GENOME-SCALE-METABOLIC-MODEL): L-isoleucine degradation II
Organism: Paragemmobacter aquarius
21 reactions and 3 genes.

1. Ethanol:NAD+ oxidoreductase (rxn00543_c0), EC 1.1.1.1
   NAD + Ethanol <-> H+ + NADH + Acetaldehyde  (cytosol)

2. Glycerol:NAD+ oxidoreductase (rxn00763_c0), EC 1.1.1.21, 1.1.1.139
   NAD + Glycerol <-> H+ + NADH + D-Glyceraldehyde  (cytosol)
   Genes: NZ_CP028918_1_2975306_2974503

3. L-Leucine:2-oxoglutarate aminotransferase (rxn00806_c0), EC 2.6.1.42
   2-Oxoglutarate + L-Leucine <-> L-Glutamate + 4MOP  (cytosol)
   Genes: NZ_CP028918_1_3520090_3519260

4. L-Valine:2-oxoglutarate aminotransferase (rxn00903_c0), EC 2.6.1.42
   2-Oxoglutarate + L-Valine <-> L-Glutamate + 3-Methyl-2-oxobutanoate  (cytosol)
   Genes: NZ_CP028918_1_3520090_3519260

5. L-Isoleucine:2-oxoglutarate aminotransferase (rxn01575_c0), EC 2.6.1.42
   2-Oxoglutarate + L-Isoleucine <-> L-Glutamate + 3MOP  (cytosol)
   Genes: NZ_CP028918_1_3520090_3519260

6. (3S)-3-Methyl-2-oxopentanoate carboxy-lyase (rxn02748_c0), EC 4.1.1.72
   H+ + 3MOP -> CO2 + 2-Methylbutanal  (cytosol)

7. Retinol:NAD+ oxidoreductase (rxn01530_c0), EC 1.1.1.105
   NAD + Retinol <-> H+ + NADH + Retinal  (cytosol)
   Genes: NZ_CP028918_1_379807_379010

8. Propane-1,3-diol:NAD+ 1-oxidoreductase (rxn01710_c0), EC 1.1.1.1
   H+ + NADH + Propanal <-> NAD + Optal  (cytosol)

9. Phenylethylalcohol:NAD+ oxidoreductase (rxn01902_c0), EC 1.1.1.1
   NAD + 2-phenylethanol <-> H+ + NADH + alpha-Tolualdehyde  (cytosol)

10. 4-Hydroxyphenylethanol:NAD+ oxidoreductase (rxn02996_c0), EC 1.1.1.1
   NAD + Tyrosol <-> H+ + NADH + 4-Hydroxyphenylacetaldehyde  (cytosol)

11. rxn03282 (rxn03282_c0), EC 1.1.1.1
   NAD + 5beta-Cholestane-3alpha,7alpha,26-triol <-> H+ + NADH + 3alpha,7alpha-Dihydroxy-5beta-cholestan-26-al  (cytosol)

12. 3,4-Dihydroxyphenylethyleneglycol:NAD+ oxidoreductase (rxn03333_c0), EC 1.1.1.1
   NAD + 3,4-Dihydroxyphenylethyleneglycol <-> H+ + NADH + 3,4-Dihydroxymandelaldehyde  (cytosol)

13. 3-Methylbutanol:NAD(P) oxidoreductase (rxn03955_c0), EC 1.1.1.1
   NAD + Isoamyl alcohol <-> H+ + NADH + 3-Methylbutanal  (cytosol)

14. 1-hydroxymethylnaphthalene:NAD+ oxidoreductase (rxn04726_c0), EC 1.1.1.1
   NAD + 1-Naphthalenemethanol <-> H+ + NADH + 1-Naphthaldehyde  (cytosol)

15. (2-naphthyl)methanol:NAD+ oxidoreductase (rxn04736_c0), EC 1.1.1.1
   NAD + (2-Naphthyl)methanol <-> H+ + NADH + 2-Naphthaldehyde  (cytosol)

16. Trichloroethanol:NAD+ oxidoreductase (rxn04908_c0), EC 1.1.1.1
   H+ + NADH + Chloral hydrate -> H2O + NAD + Trichloroethanol  (cytosol)

17. alcophosphamide:NAD+ oxidoreductase (rxn11809_c0), EC 1.1.1.1
   H+ + NADH + Aldophosphamide <-> NAD + Alcophosphamide  (cytosol)

18. 2-phenyl-1,3-propanediol monocarbamate:NAD+ oxidoreductase (rxn11834_c0), EC 1.1.1.1
   NAD + 2-Phenyl-1,3-propanediol monocarbamate <-> H+ + NADH + 3-Carbamoyl-2-phenylpropionaldehyde  (cytosol)

19. 4-hydroxy-5-phenyltetrahydro-1,3-oxazin-2-one:NAD+ oxidoreductase (rxn11838_c0), EC 1.1.1.1
   NAD + 4-Hydroxy-5-phenyltetrahydro-1,3-oxazin-2-one <-> H+ + NADH + 5-Phenyl-1,3-oxazinane-2,4-dione  (cytosol)

20. trans-3-Chloro-2-propene-1-ol:NAD+ oxidoreductase (rxn14054_c0), EC 1.1.1.1
   NAD + trans-3-Chloro-2-propene-1-ol <-> H+ + NADH + 3-Chloroallyl aldehyde  (cytosol)

21. cis-3-Chloro-2-propene-1-ol:NAD+ oxidoreductase (rxn14089_c0), EC 1.1.1.1
   NAD + cis-3-Chloro-2-propene-1-ol <-> H+ + NADH + cis-3-Chloroallyl aldehyde  (cytosol)

Genes: NZ_CP028918_1_2975306_2974503, NZ_CP028918_1_3520090_3519260, NZ_CP028918_1_379807_379010